# RNA processing > mRNA silencing > miRNA pathway > miRNA biogenesis > DCL1-HYL1 miRNA biogenesis complex > component HYL1

Organism: Manihot esculenta
Source: MapMan bin assignment (MapMan store resource 540)

Genes assigned to this bin (1):
- LOC110614312 (double-stranded RNA-binding protein 1)

Identifier: 16.5.2.1.1.2
Parent bin: RNA processing > mRNA silencing > miRNA pathway > miRNA biogenesis > DCL1-HYL1 miRNA biogenesis complex
